Phenylpropanoid biosynthesis, initial reactions

Organism: Asparagus officinalis
Source: Plant Reactome R-AOF-1119582; GO: coumarin biosynthetic process (GO:0009805)

Inferred computationally, by protein orthology, from the curated rice pathway; names of forms and residue numbers follow that pathway's proteins.

Parent pathway: Secondary metabolism

Steps in order:

Step 1. Phenylalanine ammonia-lyase
Reaction: L-Phe -> NH3 + trans-cinnamate
Takes place in: cytosol
Catalysed by: Homologues of phenylalanine ammonia-lyase (LOC_OS04G43760.1), phenylalanine ammonia-lyase activity (EC 4.3.1.24)
Where:
  L-Phe = L-phenylalanine zwitterion
  trans-cinnamate = trans-cinnamic acid
  Homologues of phenylalanine ammonia-lyase (LOC_OS04G43760.1) = any of LOC109836322, A4U43_C01F8270, LOC109836343, A4U43_C10F19480
Follows, from another pathway: aromatic amino acid transferase (in Phenylalanine biosynthesis I)
Leads to: step 2

Step 2. Trans-cinnamate 4-monooxygenase
Reaction: trans-cinnamate + O2 + NADPH + H+ -> H2O + NADP+ + 4-coumarate
Takes place in: cytosol
Catalysed by: A4U43_C07F6970, trans-cinnamate 4-monooxygenase activity (EC 1.14.14.91)
Where:
  4-coumarate = trans-4-coumaric acid

Members (5): A4U43_C01F8270, A4U43_C07F6970, A4U43_C10F19480, LOC109836322, LOC109836343